# Coenzyme metabolism > phylloquinone biosynthesis > salvage phytyl-diphosphate biosynthesis

Organism: Manihot esculenta
Source: MapMan bin assignment (MapMan store resource 540)

Coenzyme metabolism > phylloquinone biosynthesis > salvage phytyl-diphosphate biosynthesis > phytyl-phosphate kinase (VTE6) (2):
- LOC110601697 (protein VTE6, chloroplastic)
- LOC110612265 (protein VTE6, chloroplastic)

Identifier: 7.14.1
Parent bin: Coenzyme metabolism > phylloquinone biosynthesis
Child terms with annotated genes: Coenzyme metabolism > phylloquinone biosynthesis > salvage phytyl-diphosphate biosynthesis > phytyl-phosphate kinase (VTE6) (2)
